MapMan bin: RNA biosynthesis > transcriptional regulation > transcriptional repression > PPD-KIX repressor complex
Species: Erigeron canadensis
Database: MapMan bin assignment (PLAZA 5.0)
Identifier: 15.5.51.7
Parent bin: RNA biosynthesis > transcriptional regulation > transcriptional repression
Child terms with annotated genes: RNA biosynthesis > transcriptional regulation > transcriptional repression > PPD-KIX repressor complex > component PEAPOD (1); RNA biosynthesis > transcriptional regulation > transcriptional repression > PPD-KIX repressor complex > component KIX (2)

RNA biosynthesis > transcriptional regulation > transcriptional repression > PPD-KIX repressor complex > component PEAPOD (1):
- ECA248G3352

RNA biosynthesis > transcriptional regulation > transcriptional repression > PPD-KIX repressor complex > component KIX (2):
ECA234G3880, ECA246G1383
